Organism: Brachybacterium paraconglomeratum. Proteins placed by automatic annotation (unreviewed entries).

Sub-pathway: acetyl-CoA from acetate
Step 1 of 2: acetate kinase (EC 2.7.2.1). Genes: ackA (DS079_02570, A0A3R8QXT2)
  acetate + ATP = acetyl phosphate + ADP [RHEA:11352]
Step 2 of 2: phosphate acetyltransferase (EC 2.3.1.8). Genes: DS079_02565 (A0A426SPV7)
  acetyl-CoA + phosphate = acetyl phosphate + CoA [RHEA:19521]

Pathway: acetyl-CoA biosynthesis (metabolic intermediate biosynthesis) in Brachybacterium paraconglomeratum.
